Organism: Bifidobacterium samirii. Proteins placed by automatic annotation (unreviewed entries).

Sub-pathway: CoA from (R)-pantothenate
Step 1 of 5: pantothenate kinase (EC 2.7.1.33). Genes: coaX (D2E24_0074, A0A430FX35)
  (R)-pantothenate + ATP = (R)-4'-phosphopantothenate + ADP + H(+) [RHEA:16373]
Step 4 of 5: pantetheine-phosphate adenylyltransferase (EC 2.7.7.3). Genes: coaD (D2E24_1374, A0A430FR86)
  (R)-4'-phosphopantetheine + ATP + H(+) = 3'-dephospho-CoA + diphosphate [RHEA:19801]
Step 5 of 5: dephospho-CoA kinase (EC 2.7.1.24). Genes: coaE (D2E24_0903, A0A430FUJ4)
  3'-dephospho-CoA + ATP = ADP + CoA + H(+) [RHEA:18245]

Pathway: coenzyme A biosynthesis (cofactor biosynthesis) in Bifidobacterium samirii.
